# Protein homeostasis > ubiquitin-proteasome system > ubiquitin-fold protein conjugation > ubiquitin conjugation (ubiquitylation) > ubiquitin-ligase E3 activities > RING-domain E3 ligase activities > RING-H2-class ligase activities > CTL-subclass ligase

Organism: Lactuca sativa
Source: MapMan bin assignment (PLAZA 5.0)

Genes assigned to this bin (18):
Lsat_1_v5_gn_8_142020, Lsat_1_v5_gn_8_57241, Lsat_1_v5_gn_9_54340, Lsat_1_v5_gn_1_107200, Lsat_1_v5_gn_6_47400, Lsat_1_v5_gn_6_30401, Lsat_1_v5_gn_2_113620, Lsat_1_v5_gn_0_1060, Lsat_1_v5_gn_8_42581, Lsat_1_v5_gn_4_126801, Lsat_1_v5_gn_2_133040, Lsat_1_v5_gn_1_66240, Lsat_1_v5_gn_4_64601, Lsat_1_v5_gn_5_112240, Lsat_1_v5_gn_1_21720, Lsat_1_v5_gn_0_4280, Lsat_1_v5_gn_6_14280, Lsat_1_v5_gn_5_51261

Identifier: 19.2.2.1.4.3.3.3
Parent bin: Protein homeostasis > ubiquitin-proteasome system > ubiquitin-fold protein conjugation > ubiquitin conjugation (ubiquitylation) > ubiquitin-ligase E3 activities > RING-domain E3 ligase activities > RING-H2-class ligase activities
